# RNA processing > RNA modification > tRNA methylation

Organism: Zea mays
Source: MapMan bin assignment (PLAZA 5.0)

RNA processing > RNA modification > tRNA methylation > TRM6-TRM61 tRNA adenosine-methyltransferase complex (3):
LOC100273802, LOC103650815, Zm00001eb363800

RNA processing > RNA modification > tRNA methylation > tRNA guanosine-methyltransferase (TRM5) (2):
- Zm00001eb132260
- LOC100274674 (tRNA (guanine(37)-N1)-methyltransferase 1)

RNA processing > RNA modification > tRNA methylation > tRNA guanosine-methyltransferase (TRM10) (4):
- LOC100383580 (uncharacterized LOC100383580)
- LOC103645932 (tRNA methyltransferase 10 homolog A)
- Zm00001eb168490
- Zm00001eb264500

RNA processing > RNA modification > tRNA methylation > tRNA adenosine-methyltransferase (TRM13) (1):
- LOC100272611 (methyltransferase)

RNA processing > RNA modification > tRNA methylation > tRNA cytidine-methyltransferase (TRM140) (1):
- LOC100272349 (uncharacterized LOC100272349)

RNA processing > RNA modification > tRNA methylation > TRM7-TRM732/TRM734 tRNA cytidine/guanosine-methyltransferase complex (3):
- LOC100285845 (23S RNA methyltransferase 1)
- LOC103639610 (WD repeat-containing protein 6)
- LOC103641217 (thyroid adenoma-associated protein homolog)

RNA processing > RNA modification > tRNA methylation > TRM8-TRM82 tRNA guanosine-methyltransferase complex (2):
LOC100280508, LOC100273070

RNA processing > RNA modification > tRNA methylation > TRM9-TRM112 tRNA uridine-methyltransferase complex (2):
- LOC100217212 (Multifunctional methyltransferase subunit TRM112-like protein)
- LOC103627749 (tRNA (carboxymethyluridine(34)-5-O)-methyltransferase)

RNA processing > RNA modification > tRNA methylation > TRM11-TRM112 tRNA guanosine-methyltransferase complex (2):
LOC100217212 LOC100280406

RNA processing > RNA modification > tRNA methylation > tRNA guanosine-methyltransferase (TRM1) (3):
LOC100274276, LOC100275038, LOC100382564

RNA processing > RNA modification > tRNA methylation > tRNA uridine-methyltransferase (TRM2) (3):
LOC100275594, LOC103646885, LOC103641439

RNA processing > RNA modification > tRNA methylation > tRNA guanosine-methyltransferase (TRM3) (1):
LOC100278565

RNA processing > RNA modification > tRNA methylation > tRNA cytidine-methyltransferase (TRM4) (2):
LOC100272508 LOC103641349

Identifier: 16.5.7
Parent bin: RNA processing > RNA modification
Child terms with annotated genes: RNA processing > RNA modification > tRNA methylation > TRM6-TRM61 tRNA adenosine-methyltransferase complex (3); RNA processing > RNA modification > tRNA methylation > tRNA guanosine-methyltransferase (TRM5) (2); RNA processing > RNA modification > tRNA methylation > tRNA guanosine-methyltransferase (TRM10) (4); RNA processing > RNA modification > tRNA methylation > tRNA adenosine-methyltransferase (TRM13) (1); RNA processing > RNA modification > tRNA methylation > tRNA cytidine-methyltransferase (TRM140) (1); RNA processing > RNA modification > tRNA methylation > TRM7-TRM732/TRM734 tRNA cytidine/guanosine-methyltransferase complex (3); RNA processing > RNA modification > tRNA methylation > TRM8-TRM82 tRNA guanosine-methyltransferase complex (2); RNA processing > RNA modification > tRNA methylation > TRM9-TRM112 tRNA uridine-methyltransferase complex (2); RNA processing > RNA modification > tRNA methylation > TRM11-TRM112 tRNA guanosine-methyltransferase complex (2); RNA processing > RNA modification > tRNA methylation > tRNA guanosine-methyltransferase (TRM1) (3); RNA processing > RNA modification > tRNA methylation > tRNA uridine-methyltransferase (TRM2) (3); RNA processing > RNA modification > tRNA methylation > tRNA guanosine-methyltransferase (TRM3) (1); RNA processing > RNA modification > tRNA methylation > tRNA cytidine-methyltransferase (TRM4) (2)
